# Fructose and mannose metabolism - Clostridium botulinum B1 Okra
KEGG pathway cbb00051
Organism: Clostridium botulinum B1 Okra (Prokaryotes > Bacteria > Clostridia > Clostridium)
Projected from a reference pathway through KEGG orthologs, so not all of it need apply to this organism.
Class: Metabolism > Carbohydrate metabolism

[GDP-Man biosynthesis, Fru-6P => GDP-Man (module M01000, partly present)]
1. D-Fructose 6-phosphate <=> D-Mannose 6-phosphate. D-Mannose 6-phosphate <=> D-Fructose 6-phosphate (R00772, EC 5.3.1.8). Catalysed by mannose-6-phosphate isomerase: manA (CLD_0338).
2. D-Mannose 6-phosphate <=> D-Mannose 1-phosphate. Reaction R01818. No gene is listed for this step.
3. D-Mannose 1-phosphate => GDP-mannose. GTP + D-Mannose 1-phosphate <=> Diphosphate + GDP-mannose (R00885, EC 2.7.7.13). Catalysed by mannose-1-phosphate guanylyltransferase: CLD_0684.

[Further reactions]
  D-Fructose 6-phosphate => D-Fructose 1,6-bisphosphate. ATP + D-Fructose 6-phosphate <=> ADP + D-Fructose 1,6-bisphosphate (R00756, EC 2.7.1.11). Catalysed by 6-phosphofructokinase 1: pfkA (CLD_1135).
  D-Fructose 1,6-bisphosphate => D-Fructose 6-phosphate. D-Fructose 1,6-bisphosphate + H2O <=> D-Fructose 6-phosphate + Orthophosphate (R00762, EC 3.1.3.11). Catalysed by fructose-1,6-bisphosphatase II: glpX (CLD_1949); fructose-1,6-bisphosphatase III: CLD_0233.
  D-Fructose 1,6-bisphosphate <=> D-Glyceraldehyde 3-phosphate. D-Fructose 1,6-bisphosphate <=> Glycerone phosphate + D-Glyceraldehyde 3-phosphate (R01068, EC 4.1.2.13). Catalysed by fructose-bisphosphate aldolase, class II: fba (CLD_0586).
  D-Glyceraldehyde 3-phosphate <=> Glycerone phosphate (R01015, EC 5.3.1.1). Catalysed by triosephosphate isomerase (TIM): tpiA (CLD_0547).
  D-Fructose 1-phosphate <=> Glycerone phosphate + D-Glyceraldehyde (R02568, EC 4.1.2.13). Catalysed by fructose-bisphosphate aldolase, class II: fba.
  D-Fructose 1-phosphate => D-Fructose 1,6-bisphosphate. ATP + D-Fructose 1-phosphate <=> ADP + D-Fructose 1,6-bisphosphate (R13203, EC 2.7.1.56). Catalysed by 1-phosphofructokinase: pfkB (CLD_2876).
  D-Fructose => D-Fructose 1-phosphate. Protein N(pi)-phospho-L-histidine + D-Fructose <=> Protein histidine + D-Fructose 1-phosphate (R03232, EC 2.7.1.202). Catalysed by fructose PTS system EIIBC or EIIC component: CLD_2633.
  D-Sorbitol <=> D-Fructose. D-Sorbitol + NAD+ <=> D-Fructose + NADH + H+ (R00875, EC 1.1.1.14). Catalysed by L-iditol 2-dehydrogenase: CLD_1088, CLD_2493.
  D-Sorbitol => Sorbitol 6-phosphate. Protein N(pi)-phospho-L-histidine + D-Sorbitol <=> Protein histidine + Sorbitol 6-phosphate (R05820, EC 2.7.1.198). Catalysed by glucitol/sorbitol PTS system EIIA component: CLD_1092; glucitol/sorbitol PTS system EIIB component: CLD_1091; glucitol/sorbitol PTS system EIIC component: CLD_1090.
  Sorbitol 6-phosphate <=> D-Fructose 6-phosphate. Sorbitol 6-phosphate + NAD+ <=> D-Fructose 6-phosphate + NADH + H+ (R07133, EC 1.1.1.140). Catalysed by sorbitol-6-phosphate 2-dehydrogenase: srlD (CLD_1093).
  L-Fuculose 1-phosphate => (S)-Lactaldehyde + Glycerone phosphate. L-Fuculose 1-phosphate <=> Glycerone phosphate + (S)-Lactaldehyde (R02262, EC 4.1.2.17). Catalysed by L-fuculose-phosphate aldolase: araD (CLD_3298).
  D-Allose 6-phosphate <=> D-Allulose 6-phosphate (R09030, EC 5.3.1.6). Catalysed by ribose 5-phosphate isomerase B: rpiB (CLD_0642).
